Pyrimidine biosynthesis in Alkalicella caledoniensis LB2

Genome GCF_014467015.1 (Clostridia); 8 of 10 orthologous groups present.

- AllB, Dihydroorotase (COG0044; EC 3.5.2.3): HYG86_RS16550 (WP_213166659.1, 428 aa)
  (S)-dihydroorotate + H2O = N-carbamoyl-L-aspartate + H(+)
- PyrD, Dihydroorotate dehydrogenase (COG0167; EC 1.3.5.2): HYG86_RS16575 (WP_213166664.1, 309 aa)
  (S)-dihydroorotate + a quinone = orotate + a quinol
- PyrE, Orotate phosphoribosyltransferase (COG0461; EC 2.4.2.10): HYG86_RS16580 (WP_213166665.1, 202 aa)
  orotidine 5'-phosphate + diphosphate = orotate + 5-phospho-alpha-D-ribose 1-diphosphate
- PyrF, Orotidine-5'-phosphate decarboxylase (COG0284; EC 4.1.1.23): HYG86_RS16555 (WP_213166660.1, 297 aa)
  orotidine 5'-phosphate + H(+) = UMP + CO2
- Adk, Adenylate kinase (COG0563; EC 2.7.4.3): HYG86_RS05920 (WP_213167999.1, 174 aa), HYG86_RS08195 (WP_213168739.1, 220 aa)
  AMP + ATP = 2 ADP
- PyrH, Uridylate kinase (COG0528; EC 2.7.4.22): HYG86_RS17525 (WP_246451837.1, 241 aa)
  UMP + ATP = UDP + ADP
- Ndk, Nucleoside diphosphate kinase (COG0105; EC 2.7.4.6): HYG86_RS01130 (WP_213167138.1, 140 aa)
  (1) a ribonucleoside 5'-diphosphate + ATP = a ribonucleoside 5'-triphosphate + ADP. (2) a 2'-deoxyribonucleoside 5'-diphosphate + ATP = a 2'-deoxyribonucleoside 5'-triphosphate + ADP
- PyrG, CTP synthase (UTP-ammonia lyase) (COG0504; EC 6.3.4.2): HYG86_RS10315 (WP_213165493.1, 536 aa)
  UTP + L-glutamine + ATP + H2O = CTP + L-glutamate + ADP + phosphate + 2 H(+)
Not found in this genome: PyrB (COG0540), PyrC (COG0418)
